196024.108 (emmamglass/ProbioticsAndWomensHealth): Nitrogen metabolism
Organism: Aeromonas dhakensis
9 reactions and 29 genes.
The model file names no subsystems; reactions are grouped by the subsystem or pathway that their identifiers have in BiGG, VMH, KEGG or MetaCyc, so a group may be only a fragment of its pathway.
Gene identifiers with a prefix, such as adh:CK627_12190, appear to be sequence matches in KEGG and can belong to other species.

1. ATP:carbamate phosphotransferase (rxn01016_c), EC 2.7.2.2
   Carbamate + ATP <-> ADP + Carbamoylphosphate  (cytosol)
   Genes: adh:CK627_12190 or ahh:RY45_12015 or adh:CK627_12185 or haxi:HAALTHF_04080n or ahy:AHML_15765 or ahd:AI20_20570

2. reduced ferredoxin:dinitrogen oxidoreductase (ATP-hydrolysing) (rxn06874_c), EC 1.18.6.1
   N2 + 8 Reducedferredoxin + 16 H2O + 16 ATP <-> 8 Oxidizedferredoxin + H2 + 16 ADP + 16 Phosphate + 2 NH3 + 6 H+  (cytosol)
   Genes: mka:MK1416 or dku:Desku_2205 or gpa:GPA_17780 or mmak:MMKA1_01520 or mvn:Mevan_1152

3. ethylnitronate:oxygen 2-oxidoreductase (nitrite-forming) (rxn14250_c), EC 1.13.12.16
   Ethylnitronate + FMNH2 + O2 + H+ <-> H2O + FMN + Acetaldehyde + Nitrite  (cytosol)
   Genes: adh:CK627_07665

4. ammonia:ferricytochrome-c oxidoreductase (rxn03978_c), EC 1.7.2.2
   2 H2O + NH3 + 6 Cytochrome c3+ <-> Nitrite + 7 H+ + 6 Cytochrome c2+  (cytosol)
   Genes: see:SNSL254_A4626 or cyo:CD187_22175 or prag:EKN56_20175 or aaj:BOQ57_09925 or pft:JBW_00800 or cvo:CVOL_0997 or cavi:CAV_0988 or ahd:AI20_09310

5. ammonium-hydroxide:NADP+ oxidoreductase (rxn14028_c), EC 1.7.1.4
   3 NADH + 4 H+ + Nitrite -> NH4OH + H2O + 3 NAD  (cytosol)
   Genes: dal:Dalk_2354 or ael:NCTC12917_00156 or aprs:BI364_15200 or ahd:AI20_20440 or ahd:AI20_20435 or bma:BMAA1086

6. Nitrite Reductase (No-Forming) (rxn35316_c), EC 1.7.2.1
   H+ + Nitrite + Cytochrome c2+ <-> NO + H2O + Cytochrome c3+  (cytosol)
   Genes: put:PT7_3282

7. Nitric-Oxide:Oxidized Azurin Oxidoreductase (rxn05890_c), EC 1.7.2.1
   Oxidized azurin + H2O + NO <-> Reduced azurin + H+ + Nitrite  (cytosol)
   Genes: put:PT7_3282

8. Hydroxylamine Reductase (Nadh) (rxn27936_c), EC 1.7.1.10, 1.7.99.1
   Hydroxylamine + NADH + 2 H+ -> H2O + NAD + NH3  (cytosol)
   Genes: adh:CK627_20600

9. Nitrile aminohydrolase (rxn00388_c), EC 3.5.5.1, 3.5.5.2, 3.5.5.5
   R-CN + 2 H2O <-> NH3 + Carboxylic acid  (cytosol)
   Genes: dar:Daro_3329

Genes: adh:CK627_12190, ahh:RY45_12015, adh:CK627_12185, haxi:HAALTHF_04080n, ahy:AHML_15765, ahd:AI20_20570, mka:MK1416, dku:Desku_2205, gpa:GPA_17780, mmak:MMKA1_01520, mvn:Mevan_1152, see:SNSL254_A4626, cyo:CD187_22175, prag:EKN56_20175, aaj:BOQ57_09925, pft:JBW_00800, cvo:CVOL_0997, cavi:CAV_0988, ahd:AI20_09310, dal:Dalk_2354, ael:NCTC12917_00156, aprs:BI364_15200, ahd:AI20_20440, ahd:AI20_20435, bma:BMAA1086, adh:CK627_07665, adh:CK627_20600, put:PT7_3282, dar:Daro_3329